Organism: Mesonia algae. Proteins placed by automatic annotation (unreviewed entries).

Sub-pathway: L-cysteine from L-serine
Step 2 of 2: cysteine synthase (EC 2.5.1.47). Genes: LX95_00724 (A0A2W7I6Y1)
  O-acetyl-L-serine + hydrogen sulfide = L-cysteine + acetate [RHEA:14829]

Pathway: L-cysteine biosynthesis (amino-acid biosynthesis) in Mesonia algae.
